Purine nucleoside salvage in Marinobacter santoriniensis NKSG1

Class: Purine metabolism. Proteins placed by automatic annotation (unreviewed entries).

Member: S-methyl-5'-thioinosine phosphorylase (EC 2.4.2.44). Genes: MSNKSG1_08093 (M7CQ90)
  S-methyl-5'-thioinosine + phosphate = 5-(methylsulfanyl)-alpha-D-ribose 1-phosphate + hypoxanthine [RHEA:30643]
